Xylan Metabolism in Paenibacillus swuensis DY6
Subsystem of EMBL GEMs Paenibacillus swuensis DY6, a genome-scale metabolic model of Paenibacillus swuensis DY6. It holds 4 reactions and 2 genes.
The model file names no subsystems; reactions are grouped by the subsystem or pathway that their identifiers have in BiGG, VMH, KEGG or MetaCyc, so a group may be only a fragment of its pathway.

reaction | equation | compartment | EC | gene rule | PMID
XYL2e: Xylanase (endo-acting) (extracellular) | H2O + Xylan (12 backbone units, 3 glcur side chain) -> Xylan (4 backbone units, 1 glcur side chain) + Xylan (8 backbone units, 2 glcur side chain) | extracellular space | - | WP_068605664.1 | -
XYLe: Xylanase (endo-acting) (extracellular) | H2O + Xylan (8 backbone units, 2 glcur side chain) -> 2 Xylan (4 backbone units, 1 glcur side chain) | extracellular space | - | WP_068605664.1 | -
XYLOS2: Exo-xylosidase | 2 H2O + Xylotriose <-> 3 D-Xylose | cytosol | - | WP_068610487.1 | -
XYLOS3: Exo-xylosidase | H2O + Xylobiose <-> 2 D-Xylose | cytosol | - | WP_068610487.1 | -